A KEGG organism pathway
Organism: Allobosea sp. Tri-49 (Prokaryotes > Bacteria > Alphaproteobacteria > Allobosea)
Projected from a reference pathway through KEGG orthologs, so not all of it need apply to this organism.

[Reaction sequence 1]
(1) 5-(2-Hydroxyethyl)-4-methylthiazole => 4-Methyl-5-(2-phosphooxyethyl)thiazole. ATP + 5-(2-Hydroxyethyl)-4-methylthiazole <=> ADP + 4-Methyl-5-(2-phosphooxyethyl)thiazole (R04448, EC 2.7.1.50). Catalysed by hydroxyethylthiazole kinase: BLM15_19460.
(2) New starting compound: 4-Amino-5-hydroxymethyl-2-methylpyrimidine => 4-Amino-2-methyl-5-(phosphooxymethyl)pyrimidine. ATP + 4-Amino-5-hydroxymethyl-2-methylpyrimidine <=> ADP + 4-Amino-2-methyl-5-(phosphooxymethyl)pyrimidine (R03471, EC 2.7.1.49). Catalysed by hydroxymethylpyrimidine/phosphomethylpyrimidine kinase: BLM15_12560.
(3) 4-Amino-2-methyl-5-(phosphooxymethyl)pyrimidine => 4-Amino-5-hydroxymethyl-2-methylpyrimidine diphosphate. ATP + 4-Amino-2-methyl-5-(phosphooxymethyl)pyrimidine <=> ADP + 4-Amino-5-hydroxymethyl-2-methylpyrimidine diphosphate (R04509, EC 2.7.4.7). Catalysed by hydroxymethylpyrimidine/phosphomethylpyrimidine kinase: BLM15_12560.
(4) 4-Amino-5-hydroxymethyl-2-methylpyrimidine diphosphate + 4-Methyl-5-(2-phosphooxyethyl)thiazole => Thiamin monophosphate. 4-Amino-5-hydroxymethyl-2-methylpyrimidine diphosphate + 4-Methyl-5-(2-phosphooxyethyl)thiazole <=> Diphosphate + Thiamin monophosphate (R03223, EC 2.5.1.3). Catalysed by thiamine-phosphate pyrophosphorylase: BLM15_19465, BLM15_28545.

[Reaction sequence 2 (genes listed for only part of it)]
(1) Sulfur-carrier protein => Adenylyl-[sulfur-carrier protein]. Reaction R07459. No gene is listed for this step.
(2) Adenylyl-[sulfur-carrier protein] => Thiocarboxy-[sulfur-carrier protein]. Reaction R07461. No gene is listed for this step.
(3) New starting compound: Glycine => Iminoglycine. Glycine + Oxygen <=> Iminoglycine + Hydrogen peroxide (R07463, EC 1.4.3.19). Catalysed by glycine oxidase: BLM15_19440.
(4) 1-Deoxy-D-xylulose 5-phosphate + Iminoglycine + Thiocarboxy-[sulfur-carrier protein] => 2-[(2R,5Z)-2-Carboxy-4-methylthiazol-5(2H)-ylidene]ethyl phosphate. 1-Deoxy-D-xylulose 5-phosphate + Iminoglycine + Thiocarboxy-[sulfur-carrier protein] <=> 2-[(2R,5Z)-2-Carboxy-4-methylthiazol-5(2H)-ylidene]ethyl phosphate + Sulfur-carrier protein + 2 H2O (R10247, EC 2.8.1.10). Catalysed by thiazole synthase: BLM15_19450.
(5) 2-[(2R,5Z)-2-Carboxy-4-methylthiazol-5(2H)-ylidene]ethyl phosphate => 2-(2-Carboxy-4-methylthiazol-5-yl)ethyl phosphate. Reaction R09977. No gene is listed for this step.
(6) New starting compound: Aminoimidazole ribotide => 4-Amino-2-methyl-5-(phosphooxymethyl)pyrimidine. Aminoimidazole ribotide + S-Adenosyl-L-methionine <=> 4-Amino-2-methyl-5-(phosphooxymethyl)pyrimidine + 5'-Deoxyadenosine + L-Methionine + Formate + CO (R03472, EC 4.1.99.17). Catalysed by phosphomethylpyrimidine synthase: BLM15_19435.
(7) 4-Amino-2-methyl-5-(phosphooxymethyl)pyrimidine => 4-Amino-5-hydroxymethyl-2-methylpyrimidine diphosphate. Reaction R04509 (BLM15_12560), as in step 3 of reaction sequence 1.
(8) 4-Amino-5-hydroxymethyl-2-methylpyrimidine diphosphate + 2-(2-Carboxy-4-methylthiazol-5-yl)ethyl phosphate => Thiamin monophosphate. 4-Amino-5-hydroxymethyl-2-methylpyrimidine diphosphate + 2-(2-Carboxy-4-methylthiazol-5-yl)ethyl phosphate <=> Thiamin monophosphate + Diphosphate + CO2 (R10712, EC 2.5.1.3). Catalysed by thiamine-phosphate pyrophosphorylase: BLM15_19465, BLM15_28545.
(9) Thiamin monophosphate => Thiamin diphosphate. ATP + Thiamin monophosphate <=> ADP + Thiamin diphosphate (R00617, EC 2.7.4.16). Catalysed by thiamine-monophosphate kinase: BLM15_10130.

[Further reactions]
  Thiamin monophosphate => Thiamine. Thiamin monophosphate + H2O <=> Thiamine + Orthophosphate (R02135, EC 3.1.3.1). Catalysed by alkaline phosphatase: BLM15_27535.
  Thiamin diphosphate => Thiamin triphosphate. Thiamin diphosphate + ADP <=> Thiamin triphosphate + AMP (R11319, EC 2.7.4.3). Catalysed by adenylate kinase: BLM15_03815.
  Thiamine => 4-Amino-5-hydroxymethyl-2-methylpyrimidine + 5-(2-Hydroxyethyl)-4-methylthiazole. Thiamine + H2O <=> 4-Amino-5-hydroxymethyl-2-methylpyrimidine + 5-(2-Hydroxyethyl)-4-methylthiazole + H+ (R02133, EC 3.5.99.2). Catalysed by thiaminase (transcriptional activator TenA): BLM15_03435, BLM15_05375.
  4-Amino-5-aminomethyl-2-methylpyrimidine => 4-Amino-5-hydroxymethyl-2-methylpyrimidine. 4-Amino-5-aminomethyl-2-methylpyrimidine + H2O <=> 4-Amino-5-hydroxymethyl-2-methylpyrimidine + Ammonia (R09993, EC 3.5.99.2). Catalysed by thiaminase (transcriptional activator TenA): BLM15_03435, BLM15_05375.
  D-Glyceraldehyde 3-phosphate + Pyruvate => 1-Deoxy-D-xylulose 5-phosphate. Pyruvate + D-Glyceraldehyde 3-phosphate <=> 1-Deoxy-D-xylulose 5-phosphate + CO2 (R05636, EC 2.2.1.7). Catalysed by 1-deoxy-D-xylulose-5-phosphate synthase: BLM15_13365.
  [Enzyme]-cysteine + L-Cysteine => [Enzyme]-S-sulfanylcysteine. [Enzyme]-cysteine + L-Cysteine <=> [Enzyme]-S-sulfanylcysteine + L-Alanine (R07460, EC 2.8.1.7). Catalysed by cysteine desulfurase: BLM15_05490.

This pathway is Thiamine metabolism - Allobosea sp. Tri-49.
KEGG pathway boi00730
Class: Metabolism > Metabolism of cofactors and vitamins

[Modules complete in this genome]
  Thiamine salvage pathway, HMP/HET => TMP (M00899)
